Slc66a1
Organism: Rattus norvegicus (translated from human by orthology)
Evidence: text mining, prediction, high-throughput screens or automatic expansion of pathway diagrams; not curated as such by hand
Identifier: B0BMY1
Protein name: Lysosomal amino acid transporter 1 homolog

Text-mined or predicted regulation:
Transcription factors without a cited paper, each regulates transcription of Slc66a1: E2f6 [ENCODE-proximal]; Egr1 [ENCODE-proximal, PAZAR, DoRothEA confidence D]; Esr1, Fos, Foxp1, Spi1, Tfap2c [PAZAR, DoRothEA confidence D]; Maf, Mynn, Tfdp1 [ReMap, DoRothEA confidence D]; Zfp263 [PAZAR, ReMap, DoRothEA confidence B]